Lipid A biosynthesis in Pseudopedobacter saltans DSM 12145

Genome GCF_000190735.1 (Bacteroidota); 9 of 9 orthologous groups present.

- LpxA, Acyl-[acyl carrier protein]--UDP-N-acetylglucosamine O-acyltransferase (COG1043; EC 2.3.1.129): PEDSA_RS14475 (WP_013633901.1, 260 aa)
- LpxC, UDP-3-O-acyl-N-acetylglucosamine deacetylase (COG0774; EC 3.5.1.108): PEDSA_RS14470 (WP_013633900.1, 467 aa)
- LpxD, UDP-3-O-[3-hydroxymyristoyl] glucosamine N-acyltransferase (COG1044; EC 2.3.1.191): PEDSA_RS14465 (WP_013633899.1, 343 aa), PEDSA_RS16095 (WP_013634224.1, 206 aa), PEDSA_RS16190 (WP_013634243.1, 166 aa)
- LpxB, Lipid A disaccharide synthetase (COG0763; EC 2.4.1.182): PEDSA_RS01415 (WP_013631366.1, 367 aa)
- LpxK, Tetraacyldisaccharide-1-P 4'-kinase (Lipid A 4'-kinase) (COG1663; EC 2.7.1.130): PEDSA_RS06670 (WP_013632402.1, 356 aa)
- KdsA, 3-deoxy-D-manno-octulosonic acid (KDO) 8-phosphate synthase (COG2877; EC 2.5.1.55): PEDSA_RS05130 (WP_013632095.1, 268 aa)
- KdsB, CMP-2-keto-3-deoxyoctulosonic acid synthetase (COG1212; EC 2.7.7.38): PEDSA_RS03120 (WP_013631698.1, 246 aa)
- KdtA, 3-deoxy-D-manno-octulosonic-acid transferase (COG1519; EC 2.4.99.12;EC 2.4.99.13): PEDSA_RS19300 (WP_013634852.1, 417 aa)
- LpxP, Palmitoleoyl-ACP: Kdo2-lipid-IV acyltransferase (COG1560; EC 2.3.1.242): PEDSA_RS05215 (WP_013632113.1, 293 aa)
